Organism: Quercus lobata
Source: MapMan bin assignment (PLAZA 5.0)

Oleoyl-ACP thioesterase (1):
- LOC115987131 (oleoyl-acyl carrier protein thioesterase, chloroplastic-like)

Palmitoyl-ACP thioesterase (2):
LOC115962879 FATB

MapMan bin: Lipid metabolism > fatty acid biosynthesis > plastidial fatty acid synthase (ptFAS) system > termination of fatty acid chains
Identifier: 5.1.4.7
Parent bin: Lipid metabolism > fatty acid biosynthesis > plastidial fatty acid synthase (ptFAS) system
Child terms with annotated genes: Lipid metabolism > fatty acid biosynthesis > plastidial fatty acid synthase (ptFAS) system > termination of fatty acid chains > oleoyl-ACP thioesterase (FATA) (1); Lipid metabolism > fatty acid biosynthesis > plastidial fatty acid synthase (ptFAS) system > termination of fatty acid chains > palmitoyl-ACP thioesterase (FATB) (2)
